A KEGG organism pathway
Organism: Tenacibaculum finnmarkense (Prokaryotes > Bacteria > Bacteroidota > Tenacibaculum)
The steps and any description are KEGG's general ones. This genome's genes are matched to them by orthology.
Only part of this genome's gene assignments is listed here.

Reactions:
- D-Glucose 1-phosphate => dTDP-glucose. dTTP + D-Glucose 1-phosphate <=> Diphosphate + dTDP-glucose (R02328, EC 2.7.7.24). Catalysed by glucose-1-phosphate thymidylyltransferase: PJJ26_01145, rfbA (PJJ26_03120).
- dTDP-glucose => dTDP-4-oxo-6-deoxy-D-glucose. dTDP-glucose <=> dTDP-4-oxo-6-deoxy-D-glucose + H2O (R06513, EC 4.2.1.46). Catalysed by dTDP-glucose 4,6-dehydratase: rfbB (PJJ26_03130).

Name of this pathway: Acarbose and validamycin biosynthesis - Tenacibaculum finnmarkense
KEGG pathway tfi00525
Class: Metabolism > Biosynthesis of other secondary metabolites
